Polypeptide chain elongation in Anaerotruncus colihominis DSM 17241

Class: Protein biosynthesis. Proteins placed by automatic annotation (unreviewed entries).

Other members. Genes: efp (ANACOL_02990, B0PD36)
